L-proline biosynthesis in Achromobacter aloeverae

Class: Amino-acid biosynthesis. Proteins placed by automatic annotation (unreviewed entries).

Sub-pathway: L-glutamate 5-semialdehyde from L-glutamate
Step 1 of 2: glutamate 5-kinase (EC 2.7.2.11). Genes: proB (C7R54_12655, A0A4Q1HK66)
  L-glutamate + ATP = L-glutamyl 5-phosphate + ADP [RHEA:14877]
Step 2 of 2: glutamate-5-semialdehyde dehydrogenase (EC 1.2.1.41). Genes: proA (C7R54_05085, A0A4V1MSS8)
  L-glutamate 5-semialdehyde + phosphate + NADP(+) = L-glutamyl 5-phosphate + NADPH + H(+) [RHEA:19541]

Sub-pathway: L-proline from L-glutamate 5-semialdehyde
Step 1 of 1: pyrroline-5-carboxylate reductase (EC 1.5.1.2). Genes: proC (C7R54_09750, A0A4Q1HN88)
  L-proline + NAD(+) = (S)-1-pyrroline-5-carboxylate + NADH + 2 H(+) [RHEA:14105]
  L-proline + NADP(+) = (S)-1-pyrroline-5-carboxylate + NADPH + 2 H(+) [RHEA:14109]
Step 1 of 1: pyrroline-5-carboxylate reductase (EC 1.5.1.2). Genes: proC (C7R54_08765, A0A4Q1HMZ0)
  L-proline + NADP(+) = (S)-1-pyrroline-5-carboxylate + NADPH + 2 H(+) [RHEA:14109]
  L-proline + NAD(+) = (S)-1-pyrroline-5-carboxylate + NADH + 2 H(+) [RHEA:14105]
